Organism: Rhodomicrobium udaipurense. Proteins placed by automatic annotation (unreviewed entries).

Member: anhydro-N-acetylmuramic acid kinase (EC 2.7.1.170). Genes: anmK (JDN41_15520, A0A8I1KMA0)
  1,6-anhydro-N-acetyl-beta-muramate + ATP + H2O = N-acetyl-D-muramate 6-phosphate + ADP + H(+) [RHEA:24952]

Pathway: peptidoglycan recycling (cell wall biogenesis) in Rhodomicrobium udaipurense.
